Organism: Inhella crocodyli. Proteins placed by automatic annotation (unreviewed entries).

Sub-pathway: AMP from ADP
Step 1 of 1: adenylate kinase (EC 2.7.4.3). Genes: adk (EOD73_15770, A0A3S2XN41)
  AMP + ATP = 2 ADP [RHEA:12973]

Pathway: AMP biosynthesis via salvage pathway (purine metabolism) in Inhella crocodyli.
